A KEGG organism pathway
Organism: Rhizobium lentis (Prokaryotes > Bacteria > Alphaproteobacteria > Rhizobium)
Genes are placed on KEGG's reference pathway by orthology. The organism may not use every step.

[Genes]
* J0663_01300: aspartate/glutamate racemase family protein [K01779; EC 5.1.1.13]

This pathway is Nonribosomal peptide structures - Rhizobium lentis.
KEGG pathway rln01054
Class: Metabolism > Metabolism of terpenoids and polyketides
